Propanoate degradation in Sulfurovum riftiae

Class: Organic acid metabolism. Proteins placed by automatic annotation (unreviewed entries).

Member: aconitate hydratase (EC 4.2.1.3); 2-methylisocitrate dehydratase (EC 4.2.1.99). Genes: AS592_11105 (A0A151CK47)
  citrate = D-threo-isocitrate [RHEA:10336]
  (2S,3R)-3-hydroxybutane-1,2,3-tricarboxylate = 2-methyl-cis-aconitate + H2O [RHEA:17941]
